A KEGG organism pathway
Organism: Microbulbifer hydrolyticus (Prokaryotes > Bacteria > other Gammaproteobacteria > Microbulbifer)
Genes are placed on KEGG's reference pathway by orthology. The organism may not use every step.

Reactions
- L-Aspartate => 4-Phospho-L-aspartate. ATP + L-Aspartate <=> ADP + 4-Phospho-L-aspartate (R00480, EC 2.7.2.4). Catalysed by aspartate kinase: GTQ55_03760, GTQ55_05760.
- Sulfate => Adenylyl sulfate. ATP + Sulfate <=> Diphosphate + Adenylyl sulfate (R00529, EC 2.7.7.4). Catalysed by sulfate adenylyltransferase: sat (GTQ55_13245).
- Pyruvate + L-Aspartate 4-semialdehyde => (2S,4S)-4-Hydroxy-2,3,4,5-tetrahydrodipicolinate. L-Aspartate 4-semialdehyde + Pyruvate <=> (2S,4S)-4-Hydroxy-2,3,4,5-tetrahydrodipicolinate + H2O (R10147, EC 4.3.3.7). Catalysed by 4-hydroxy-tetrahydrodipicolinate synthase: GTQ55_13565.
- (2S,4S)-4-Hydroxy-2,3,4,5-tetrahydrodipicolinate => 2,3,4,5-Tetrahydrodipicolinate. 2,3,4,5-Tetrahydrodipicolinate + NAD+ + H2O <=> (2S,4S)-4-Hydroxy-2,3,4,5-tetrahydrodipicolinate + NADH + H+ (R04198, EC 1.17.1.8). Catalysed by 4-hydroxy-tetrahydrodipicolinate reductase: dapB (GTQ55_14535).
- (2S,4S)-4-Hydroxy-2,3,4,5-tetrahydrodipicolinate => 2,3,4,5-Tetrahydrodipicolinate. 2,3,4,5-Tetrahydrodipicolinate + NADP+ + H2O <=> (2S,4S)-4-Hydroxy-2,3,4,5-tetrahydrodipicolinate + NADPH + H+ (R04199, EC 1.17.1.8). Catalysed by 4-hydroxy-tetrahydrodipicolinate reductase: dapB.

Other genes on the map
- GTQ55_11890: aspartate-semialdehyde dehydrogenase [K00133; EC 1.2.1.11]
- asd (GTQ55_11895): aspartate-semialdehyde dehydrogenase [K00133; EC 1.2.1.11]

This pathway is Monobactam biosynthesis - Microbulbifer hydrolyticus.
KEGG pathway mhyd00261
Class: Metabolism > Biosynthesis of other secondary metabolites
